Prephenate biosynthesis in Paenibacillus hemerocallicola

Class: Metabolic intermediate biosynthesis. Proteins placed by automatic annotation (unreviewed entries).

Sub-pathway: prephenate from chorismate
Step 1 of 1: chorismate mutase (EC 5.4.99.5). Genes: aroH (FE784_05765, A0A5C4TEJ3)
  chorismate = prephenate [RHEA:13897]
